Organism: Schleiferia thermophila. Proteins placed by automatic annotation (unreviewed entries).

Sub-pathway: FMN from riboflavin (ATP route)
Step 1 of 1: riboflavin kinase (EC 2.7.1.26); FAD synthase (EC 2.7.7.2). Genes: DES35_102445 (A0A369A6M5)
  riboflavin + ATP = FMN + ADP + H(+) [RHEA:14357]
  FMN + ATP + H(+) = FAD + diphosphate [RHEA:17237]

Pathway: FMN biosynthesis (cofactor biosynthesis) in Schleiferia thermophila.
